Pyridoxal 5'-phosphate biosynthesis in Paenibacillus lutimineralis

Class: Cofactor biosynthesis. Proteins placed by automatic annotation (unreviewed entries).

Member: pyridoxal 5'-phosphate synthase (glutamine hydrolyzing) (EC 4.3.3.6). Genes: pdxS (EI981_15610, A0A3Q9IDM8), pdxS (EI981_00430, A0A3S9US50)
  aldehydo-D-ribose 5-phosphate + D-glyceraldehyde 3-phosphate + L-glutamine = pyridoxal 5'-phosphate + L-glutamate + phosphate + 3 H2O + H(+) [RHEA:31507]
Member: pyridoxal 5'-phosphate synthase (glutamine hydrolyzing) (EC 4.3.3.6); glutaminase (EC 3.5.1.2). Genes: pdxT (EI981_00435, A0A3Q9I5J2), pdxT (EI981_15670, A0A3Q9IC42)
  aldehydo-D-ribose 5-phosphate + D-glyceraldehyde 3-phosphate + L-glutamine = pyridoxal 5'-phosphate + L-glutamate + phosphate + 3 H2O + H(+) [RHEA:31507]
  L-glutamine + H2O = L-glutamate + NH4(+) [RHEA:15889]
